Mureine biosynthesis in Janthinobacterium Marseille

Genome GCF_000013625.1 (Betaproteobacteria); 11 of 11 orthologous groups present.

- MurA, UDP-N-acetylglucosamine enolpyruvyl transferase (COG0766; EC 2.5.1.7): MMA_RS17030 (WP_012081133.1, 416 aa)
  phosphoenolpyruvate + UDP-N-acetyl-alpha-D-glucosamine = UDP-N-acetyl-3-O-(1-carboxyvinyl)-alpha-D-glucosamine + phosphate
- MurB, UDP-N-acetylmuramate dehydrogenase (COG0812; 1.3.1.98): MMA_RS04360 (WP_012078705.1, 342 aa)
  UDP-N-acetyl-alpha-D-muramate + NADP(+) = UDP-N-acetyl-3-O-(1-carboxyvinyl)-alpha-D-glucosamine + NADPH + H(+)
- MurC, UDP-N-acetylmuramate-alanine ligase (COG0773; EC 6.3.2.8): MMA_RS15380 (WP_012080816.1, 457 aa), MMA_RS15615 (WP_012080863.1, 465 aa)
  UDP-N-acetyl-alpha-D-muramate + L-alanine + ATP = UDP-N-acetyl-alpha-D-muramoyl-L-alanine + ADP + phosphate + H(+)
- MurD, UDP-N-acetylmuramoylalanine-D-glutamate ligase (COG0771; EC 6.3.2.9): MMA_RS15630 (WP_012080866.1, 498 aa)
  UDP-N-acetyl-alpha-D-muramoyl-L-alanine + D-glutamate + ATP = UDP-N-acetyl-alpha-D-muramoyl-L-alanyl-D-glutamate + ADP + phosphate + H(+)
- MurE, UDP-N-acetylmuramyl tripeptide synthase (COG0769; EC 6.3.2.13): MMA_RS15645 (WP_012080869.1, 508 aa), MMA_RS18395 (WP_012081391.1, 722 aa), MMA_RS18400 (WP_012081392.1, 853 aa)
  UDP-N-acetyl-alpha-D-muramoyl-L-alanyl-D-glutamate + meso-2,6-diaminopimelate + ATP = UDP-N-acetyl-alpha-D-muramoyl-L-alanyl-gamma-D-glutamyl-meso-2,6-diaminopimelate + ADP + phosphate + H(+)
- MurF, UDP-N-acetylmuramyl pentapeptide synthase (COG0770; EC 6.3.2.10): MMA_RS15640 (WP_012080868.1, 455 aa)
  UDP-N-acetyl-alpha-D-muramoyl-L-alanyl-gamma-D-glutamyl-L-lysine + D-alanyl-D-alanine + ATP = UDP-N-acetyl-alpha-D-muramoyl-L-alanyl-gamma-D-glutamyl-L-lysyl-D-alanyl-D-alanine + ADP + phosphate + H(+)
- Rfe, UDP-N-acetylmuramyl pentapeptide phosphotransferase/UDP-N-acetylglucosamine-1-phosphate transferase (COG0472; EC 2.7.8.13): MMA_RS15635 (WP_012080867.1, 389 aa)
  UDP-N-acetyl-alpha-D-muramoyl-L-alanyl-gamma-D-glutamyl-L-lysyl-D-alanyl-D-alanine + di-trans,octa-cis-undecaprenyl phosphate = Mur2Ac(oyl-L-Ala-gamma-D-Glu-L-Lys-D-Ala-D-Ala)-di-trans,octa-cis-undecaprenyl diphosphate + UMP
- MurG, UDP-N-acetylglucosamine:LPS N-acetylglucosamine transferase (COG0707; EC 2.4.1.227): MMA_RS15620 (WP_012080864.1, 358 aa)
  Mur2Ac(oyl-L-Ala-gamma-D-Glu-L-Lys-D-Ala-D-Ala)-di-trans,octa-cis-undecaprenyl diphosphate + UDP-N-acetyl-alpha-D-glucosamine = beta-D-GlcNAc-(1->4)-Mur2Ac(oyl-L-Ala-gamma-D-Glu-L-Lys-D-Ala-D-Ala)-di-trans,octa-cis-undecaprenyl diphosphate + UDP + H(+)
- MurI, Glutamate racemase (COG0796; EC 5.1.1.3): MMA_RS04565 (WP_012078743.1, 284 aa)
  L-glutamate = D-glutamate
- DdlA, D-alanine-D-alanine ligase (COG1181; EC 6.3.2.4): MMA_RS15610 (WP_012080862.1, 320 aa), MMA_RS18395 (WP_012081391.1, 722 aa), MMA_RS18400 (WP_012081392.1, 853 aa)
  2 D-alanine + ATP = D-alanyl-D-alanine + ADP + phosphate + H(+)
- Alr, Alanine racemase (COG0787; EC 5.1.1.1): MMA_RS07935 (WP_012079380.1, 359 aa)
  L-alanine = D-alanine
